(R)-pantothenate biosynthesis in Photorhabdus australis subsp. thailandensis

Class: Cofactor biosynthesis. Proteins placed by automatic annotation (unreviewed entries).

Sub-pathway: (R)-pantoate from 3-methyl-2-oxobutanoate
Step 1 of 2: 3-methyl-2-oxobutanoate hydroxymethyltransferase (EC 2.1.2.11). Genes: panB (Ppb6_00964, A0A1C0U736)
  (6R)-5,10-methylene-5,6,7,8-tetrahydrofolate + 3-methyl-2-oxobutanoate + H2O = 2-dehydropantoate + (6S)-5,6,7,8-tetrahydrofolate [RHEA:11824]
Step 2 of 2: 2-dehydropantoate 2-reductase (EC 1.1.1.169). Genes: panE (Ppb6_02314, A0A1C0U3T2)
  (R)-pantoate + NADP(+) = 2-dehydropantoate + NADPH + H(+) [RHEA:16233]

Sub-pathway: beta-alanine from L-aspartate
Step 1 of 1: aspartate 1-decarboxylase (EC 4.1.1.11). Genes: panD (Ppb6_00966, A0A1C0U721)
  L-aspartate + H(+) = beta-alanine + CO2 [RHEA:19497]

Sub-pathway: (R)-pantothenate from (R)-pantoate and beta-alanine
Step 1 of 1: pantoate--beta-alanine ligase (AMP-forming) (EC 6.3.2.1). Genes: panC (Ppb6_00965, A0A1C0U737)
  (R)-pantoate + beta-alanine + ATP = (R)-pantothenate + AMP + diphosphate + H(+) [RHEA:10912]
